# ABC transporters - Arcobacter acticola
KEGG pathway paco02010
Organism: Arcobacter acticola (Prokaryotes > Bacteria > Campylobacterota > Arcobacter)
The steps and any description are KEGG's general ones. This genome's genes are matched to them by orthology.
Class: Environmental Information Processing > Membrane transport

Interactions and regulation (reference wiring, genes placed by orthology):
* Key: -> activation, -| inhibition, => induced expression, =| repressed expression, --- binding, -+- dissociation, ..> indirect effect, -/- lost interaction, ... state change.
* Orthophosphate is linked to the complex of pstB + pstA + pstC + pstS (relation type not given)
* Tungstate is linked to the complex of tupC + tupB + tupA (relation type not given)
* 4-Amino-5-hydroxymethyl-2-methylpyrimidine/N-Formyl-4-amino-5-aminomethyl-2-methylpyrimidine is linked to the complex of AACT_2229 [thiZ] + AACT_2230 [thiX] + AACT_2232 [thiY] (relation type not given)
* Fe3+ is linked to the complex of AACT_2597 [afuC] + AACT_2596 [afuB] + AACT_2595 [afuA] (relation type not given)
* Molybdate is linked to the complex of modC + modB + modA/AACT_0838 [modA] (relation type not given)
* L-Amino acid is linked to the complex of AACT_0532 [aapP] + AACT_0533 [aapM] + AACT_0534 [aapQ] + AACT_0535 [aapJ] (relation type not given)
* Lipoprotein is linked to the complex of AACT_0781 [lolD] + lolC (relation type not given)
* Lipopolysaccharide is linked to the complex of lptB + lptG + lptF (relation type not given)
* Betaine/Choline/L-Proline is linked to the complex of proV + proW + proX (relation type not given)
* L-Valine/L-Leucine/L-Isoleucine is linked to the complex of livF1/livF2 + livG1/livG2 + livM1/livM2 + livH1/livH2 + livK1/livK2 (relation type not given)
* Mannitol/D-Sorbitol is linked to the complex of AACT_1914 [smoG] + AACT_1915 [smoF] + AACT_1916 [smoE] (relation type not given)
* D-Methionine is linked to the complex of metN + metI + metQ (relation type not given)
* Urea is linked to the complex of urtE + urtD + urtC + urtB + urtA (relation type not given)
* Phospholipid is linked to the complex of mlaF + mlaE + mlaC + mlaD (relation type not given)
* Zinc cation is linked to the complex of AACT_0793 [znuC] + AACT_0794 [znuB] + AACT_1022 [znuA]/AACT_2268 [znuA] (relation type not given)
* Glycerol is linked to the complex of AACT_0273 [glpS] + AACT_0276 [glpQ] + AACT_0275 [glpP] + AACT_0278 [glpV] + AACT_0274 [glpT] (relation type not given)

Genes:
* tupA (AACT_1983): tungsten ABC transporter TupABC, periplasmic tungstate-binding protein [K05772]
* tupB (AACT_1982): tungsten ABC transporter TupABC, permease protein [K05773]
* tupC (AACT_1981): tungsten ABC transporter TupABC, ATP-binding protein [K06857; EC 7.3.2.6]
* AACT_2232: nitrate/sulfonate/bicarbonate ABC transporter, periplasmic substrate-binding protein [K15598]
* AACT_2230: nitrate/sulfonate/bicarbonate ABC transporter, permease protein [K15599]
* AACT_2229: nitrate/sulfonate/bicarbonate ABC transporter, ATP-binding protein [K15600]
* modA (AACT_0022): molybdenum ABC transporter ModABC, periplasmic molybdate-binding protein [K02020]
* AACT_0838: extracellular solute-binding protein [K02020]
* modB (AACT_0020): molybdenum ABC transporter ModABC, permease protein [K02018]
* modC (AACT_0018): molybdenum ABC transporter ModABC, ATP-binding protein [K02017; EC 7.3.2.5]
* AACT_2595: iron(III)/spermidine/putrescine ABC transporter, periplasmic substrate-binding protein [K02012]
* AACT_2596: iron(III)/spermidine/putrescine ABC transporter, permease protein [K02011]
* AACT_2597: iron(III)/spermidine/putrescine ABC transporter, ATP-binding protein [K02010; EC 7.2.2.7]
* proX (AACT_2342): proline/glycine betaine ABC transporter ProVWX, substrate-binding protein ProX [K02002]
* proW (AACT_2341): proline/glycine betaine ABC transporter ProVWX, permease protein ProW [K02001]
* proV (AACT_2340): proline/glycine betaine ABC transporter ProVWX, ATP-binding protein ProV [K02000; EC 7.6.2.9]
* AACT_1916: glycerol-3-phosphate ABC transporter, periplasmic substrate-binding protein [K10227]
* AACT_1915: glycerol-3-phosphate ABC transporter, permease protein [K10228]
* AACT_1914: glycerol-3-phosphate ABC transporter, permease protein [K10229]
* mlaC (AACT_1937): lipid asymmetry ABC transporter MlaABCDEF, periplasmic component MlaC [K07323]
* mlaD (AACT_0224): lipid asymmetry ABC transporter MlaABCDEF, periplasmic component MlaD [K02067]
* mlaE (AACT_0222): lipid asymmetry ABC transporter MlaABCDEF, permease component MlaE [K02066]
* mlaF (AACT_0223): lipid asymmetry ABC transporter MlaABCDEF, ATPase component MlaF [K02065]
* AACT_0278: hypothetical protein [K17321]
* AACT_0275: glycerol-3-phosphate ABC transporter, permease protein [K17322]
* AACT_0276: glycerol-3-phosphate ABC transporter, permease protein [K17323]
* AACT_0273: glycerol-3-phosphate ABC transporter, ATP-binding protein [K17324]
* AACT_0274: glycerol-3-phosphate ABC transporter, ATP-binding protein [K17325]
* pstS (AACT_0250): phosphate ABC transporter, periplasmic phosphate-binding protein [K02040]
* pstC (AACT_0248): phosphate ABC transporter, permease protein [K02037]
* pstA (AACT_0247): phosphate ABC transporter, permease protein (DUF3333 domain) [K02038]
* pstB (AACT_0246): phosphate ABC transporter, ATP-binding protein [K02036; EC 7.3.2.1]
* AACT_0535: amino acid ABC transporter, periplasmic amino acid-binding protein [K09969]
* AACT_0534: amino acid ABC transporter, permease protein [K09970]
* AACT_0533: amino acid ABC transporter, permease protein [K09971]
* AACT_0532: amino acid ABC transporter, ATP-binding protein [K09972; EC 7.4.2.1]
* livK1 (AACT_1836): high-affinity branched-chain amino acid ABC transporter, periplasmic Leu/Ile/Val-binding protein [K01999]
* livK2 (AACT_2634): high-affinity branched-chain amino acid ABC transporter, periplasmic Leu/Ile/Val-binding protein [K01999]
* livH1 (AACT_1835): high-affinity branched-chain amino acid ABC transporter, permease protein [K01997]
* livH2 (AACT_2633): high-affinity branched-chain amino acid ABC transporter, permease protein [K01997]
* livM1 (AACT_1834): high-affinity branched-chain amino acid ABC transporter, permease protein [K01998]
* livM2 (AACT_2632): high-affinity branched-chain amino acid ABC transporter, permease protein [K01998]
* livG1 (AACT_1833): high-affinity branched-chain amino acid ABC transporter, ATP-binding protein [K01995]
* livG2 (AACT_2631): high-affinity branched-chain amino acid ABC transporter, ATP-binding protein [K01995]
* livF1 (AACT_1832): high-affinity branched-chain amino acid ABC transporter, ATP-binding protein [K01996]
* livF2 (AACT_2630): high-affinity branched-chain amino acid ABC transporter, ATP-binding protein [K01996]
* metQ (AACT_0463): DL-methionine ABC transporter MetINQ, substrate-binding protein [K02073]
* metI (AACT_0462): DL-methionine ABC transporter MetINQ, permease protein [K02072]
* metN (AACT_0461): DL-methionine ABC transporter MetINQ, ATP-binding protein [K02071]
* urtA (AACT_1048): urea ABC transporter UrtABCDE, periplasmic substrate-binding protein [K11959]
* urtB (AACT_1049): urea ABC transporter UrtABCDE, permease protein [K11960]
* urtC (AACT_1050): urea ABC transporter UrtABCDE, permease protein [K11961]
* urtD (AACT_1051): urea ABC transporter UrtABCDE, ATP-binding protein [K11962]
* urtE (AACT_1052): urea ABC transporter UrtABCDE, ATP-binding protein [K11963]
* AACT_1022: periplasmic substrate-binding protein [K09815]
* AACT_2268: metal ion ABC transporter, periplasmic metal-binding protein [K09815]
* AACT_0794: metal ion ABC transporter, membrane protein [K09816]
* AACT_0793: metal ion ABC transporter, ATP-binding protein [K09817; EC 7.2.2.20]
* lolC (AACT_1420): lipoprotein releasing system, transmembrane protein, LolC/E family [K09808]
* AACT_0781: ABC transporter, ATP-binding protein [K09810; EC 7.6.2.-]
* lptF (AACT_2827): lipooligosaccharide transport system, ABC transporter permease component LptF [K07091]
* lptG (AACT_0915): lipooligosaccharide transport system, ABC transporter permease component LptG [K11720]
* lptB (AACT_1467): lipooligosaccharide transport system, ABC transporter ATP-binding component LptB [K06861; EC 7.5.2.5]
* ftsX (AACT_1819): cell division protein FtsX [K09811]
* ftsE (AACT_1818): cell division ATP-binding protein FtsE [K09812]
* msbA (AACT_1133): lipid A export ATP-binding/permease protein [K11085; EC 7.5.2.6]
* AACT_2560: type I secretion system ATPase/permease, LssB family [K12541]
